Gut microbiome atlas model msp_1428: Propanoate metabolism
Organism: unclassified Lachnospiraceae (metagenomic species pangenome msp_1428)
3 reactions.
The model file names no subsystems; reactions are grouped by the subsystem or pathway that their identifiers have in BiGG, VMH, KEGG or MetaCyc, so a group may be only a fragment of its pathway.

1. ATP:acetate phosphotransferase, EC 2.7.2.1, 2.7.2.15
   ADP + Propionyl phosphate => ATP + H+ + Propionate  (cytosol)

2. Acetyl-CoA:formate C-acetyltransferase, EC 2.3.1.54
   CoA + 2-Oxobutyrate => Formate + Propionyl-CoA  (cytosol)

3. 2-Methylcitrate oxaloacetate-lyase, EC 2.3.3.5, 4.1.3.31
   H2O + Oxaloacetate + Propionyl-CoA => CoA + H+ + 2-Methylcitrate  (cytosol)